# Ribosome - Lachancea thermotolerans
KEGG pathway lth03010
Organism: Lachancea thermotolerans (Eukaryotes > Fungi > Ascomycetes > Saccharomycetes)
Derived from the reference map by orthology, which does not show that the pathway is active here.
Class: Genetic Information Processing > Translation

Genes
  KLTH0H13213r: ribosomal RNA [K01979]
  KLTH0H13232r: ribosomal RNA [K01979]
  KLTH0H13254r: ribosomal RNA [K01979]
  KLTH0H13192r: ribosomal RNA [K01982]
  KLTH0H13205r: ribosomal RNA [K01982]
  KLTH0H13219r: ribosomal RNA [K01982]
  KLTH0H13185r: RDN5-1 5S ribosomal RNA [K01981]
  KLTH0H13216r: RDN5-1 5S ribosomal RNA [K01981]
  KLTH0H13259r: RDN5-1 5S ribosomal RNA [K01981]
  KLTH0H13203r: ribosomal RNA [K01986]
  KLTH0H13210r: ribosomal RNA [K01986]
  KLTH0H13227r: ribosomal RNA [K01986]
  KLTH0H13249r: ribosomal RNA [K01986]
  KLTH0C02112g: 40S ribosomal protein uS2 [K02998]
  KLTH0H06248g: 40S ribosomal protein uS5 [K02981]
  KLTH0B06974g: 40S ribosomal protein uS3 [K02985]
  KLTH0D16214g: 40S ribosomal protein eS1 [K02984]
  KLTH0D17248g: 40S ribosomal protein eS4 [K02987]
  KLTH0F18348g: 40S ribosomal protein uS7 [K02989]
  KLTH0E13178g: 40S ribosomal protein eS6 [K02991]
  KLTH0G08030g: 40S ribosomal protein eS7 [K02993]
  KLTH0C06622g: 40S ribosomal protein eS8 [K02995]
  KLTH0E12826g: 40S ribosomal protein uS4 [K02997]
  KLTH0D13222g: 40S ribosomal protein eS10 [K02947]
  KLTH0C07810g: 40S ribosomal protein uS17 [K02949]
  KLTH0D00792g: 40S ribosomal protein eS12 [K02951]
  KLTH0H07876g: 40S ribosomal protein uS15 [K02953]
  KLTH0F03850g: 40S ribosomal protein uS11 [K02955]
  KLTH0D02684g: 40S ribosomal protein uS19 [K02958]
  KLTH0D13464g: 40S ribosomal protein uS8 [K02957]
  KLTH0F03872g: 40S ribosomal protein uS8 [K02957]
  KLTH0H15642g: 40S ribosomal protein uS9 [K02960]
  KLTH0G04576g: 40S ribosomal protein eS17 [K02962]
  KLTH0G04664g: 40S ribosomal protein uS13 [K02964]
  KLTH0A01122g: 40S ribosomal protein eS19 [K02966]
  KLTH0D07370g: 40S ribosomal protein uS10 [K02969]
  KLTH0F05654g: 40S ribosomal protein eS21 [K02971]
  KLTH0F14190g: 40S ribosomal uS12 domain-containing protein [K02973]
  KLTH0A04818g: 40S ribosomal protein eS24 [K02974]
  KLTH0G18018g: 40S ribosomal protein eS25 [K02975]
  KLTH0E06556g: 40S ribosomal protein eS26 [K02976]
  KLTH0G07216g: 40S ribosomal protein eS27 [K02978]
  KLTH0F08734g: ubiquitin-40S ribosomal protein S31 fusion protein [K02977]
  KLTH0C10296g: 40S ribosomal protein eS28 [K02979]
  KLTH0D14256g: 40S ribosomal protein uS14 [K02980]
  KLTH0G15004g: 40S ribosomal protein eS30 [K02983]
  KLTH0D04466g: 40S ribosomal protein RACK1 [K14753]
  KLTH0D06094g: mitochondrial 37S ribosomal protein uS2m [K02967]
  KLTH0B05698g: mitochondrial 37S ribosomal protein uS4m [K02986]
  KLTH0F13948g: mitochondrial 37S ribosomal protein uS5m [K02988]
  KLTH0D06270g: mitochondrial 37S ribosomal protein bS6m [K02990]
  KLTH0E01716g: mitochondrial 37S ribosomal protein uS7m [K02992]
  KLTH0F10142g: mitochondrial 37S ribosomal protein uS8m [K02994]
  KLTH0G15664g: mitochondrial 37S ribosomal protein uS9m [K02996]
  KLTH0C05236g: mitochondrial 37S ribosomal protein uS10m [K02946]
  KLTH0F18920g: mitochondrial 37S ribosomal protein uS11m [K02948]
  KLTH0A07018g: mitochondrial 37S ribosomal protein uS12m [K02950]
  KLTH0G08646g: mitochondrial 37S ribosomal protein uS13m [K02952]
  KLTH0F18634g: mitochondrial 37S ribosomal protein uS14m [K02954]
  KLTH0E02970g: mitochondrial 37S ribosomal protein uS15m [K02956]
  KLTH0A02442g: mitochondrial 37S ribosomal protein bS16m [K02959]
  KLTH0H02794g: mitochondrial 37S ribosomal protein uS17m [K02961]
  KLTH0A03938g: mitochondrial 37S ribosomal protein bS18m [K02963]
  KLTH0A07062g: mitochondrial 37S ribosomal protein uS19m [K02965]
  KLTH0G10450g: mitochondrial 37S ribosomal protein mS23 [K17402]
  KLTH0H03872g: mitochondrial 37S ribosomal protein mS29 [K17408]
  KLTH0C02090g: mitochondrial 37S ribosomal protein mS33 [K17411]
  KLTH0F08998g: mitochondrial 37S ribosomal protein mS35 [K17413]
  KLTH0C08536g: mitochondrial 37S ribosomal protein mS37 [K27290]
  KLTH0C05984g: mitochondrial 37S ribosomal protein bS21m [K17415]
  KLTH0G00594g: alpha-ketoglutarate dehydrogenase subunit KGD4 [K17417]
  KLTH0F17556g: 60S ribosomal protein uL3 [K02925]
  KLTH0E15686g: 60S ribosomal protein uL4 [K02930]
  KLTH0D10340g: 60S ribosomal protein uL18 [K02932]
  KLTH0D16698g: 60S ribosomal protein eL6 [K02934]
  KLTH0H04400g: 60S ribosomal protein uL30 [K02937]
  KLTH0H12166g: KLTH0H12166p [K02937]
  KLTH0E05632g: 60S ribosomal protein eL8 [K02936]
  KLTH0E04752g: 60S ribosomal protein uL2 [K02938]
  KLTH0F09284g: 60S ribosomal protein uL6 [K02940]
  KLTH0G09218g: 60S ribosomal protein uL6 [K02940]
  KLTH0G19118g: 60S ribosomal protein uL16 [K02866]
  KLTH0H03652g: 60S ribosomal protein uL1 [K02865]
  KLTH0F10758g: 60S ribosomal uL5 domain-containing protein [K02868]
  KLTH0G03630g: 60S ribosomal protein uL11 [K02870]
  KLTH0H15620g: 60S ribosomal protein eL13 [K02873]
  KLTH0G09042g: 60S ribosomal protein uL13 [K02872]
  KLTH0D06204g: 60S ribosomal protein eL14 [K02875]
  KLTH0E09020g: 60S ribosomal protein eL15 [K02877]
  KLTH0F04312g: 60S ribosomal protein uL22 [K02880]
  KLTH0A01144g: 60S ribosomal protein eL18 [K02883]
  KLTH0H15378g: 60S ribosomal protein eL20 [K02882]
  KLTH0E14388g: 60S ribosomal protein eL19 [K02885]
  KLTH0E12804g: 60S ribosomal protein eL21 [K02889]
  KLTH0G18678g: 60S ribosomal protein eL22 [K02891]
  KLTH0C06072g: 60S ribosomal protein uL14 [K02894]
  KLTH0F18898g: 60S ribosomal protein uL23 [K02893]
  KLTH0B02618g: ATPase-activating ribosome biosynthesis protein [K02896]
  KLTH0H09328g: 60S ribosomal protein eL24 [K02896]
  KLTH0G17666g: 60S ribosomal protein uL24 [K02898]
  KLTH0G05346g: 60S ribosomal protein eL27 [K02901]
  KLTH0H05676g: 60S ribosomal protein uL15 [K02900]
  KLTH0E04708g: 60S ribosomal protein eL29 [K02905]
  KLTH0H09350g: 60S ribosomal protein eL30 [K02908]
  KLTH0D14850g: 60S ribosomal protein eL31 [K02910]
  KLTH0C05918g: 60S ribosomal protein eL32 [K02912]
  KLTH0A04202g: 60S ribosomal protein eL34 [K02915]
  KLTH0H02244g: 60S ribosomal protein uL29 [K02918]
  KLTH0D10736g: 60S ribosomal protein eL33 [K02917]
  KLTH0H02596g: 60S ribosomal protein eL36 [K02920]
  KLTH0F01914g: 60S ribosomal protein eL37 [K02922]
  KLTH0G05830g: 60S ribosomal protein eL43 [K02921]
  KLTH0E08624g: 60S ribosomal protein eL38 [K02923]
  KLTH0E01078g: ubiquitin-60S ribosomal protein L40 fusion protein [K02927]
  KLTH0B06446g: 60S ribosomal protein eL42 [K02929]
  KLTH0G17820g: 60S ribosomal protein uL10 [K02941]
  KLTH0A05434g: ribosomal protein P1 beta [K02942]
  KLTH0H15598g: ribosomal protein P1 [K02942]
  KLTH0D02706g: ribosomal protein P2 alpha [K02943]
  KLTH0F15378g: ribosomal protein P2 [K02943]
  KLTH0G13552g: mitochondrial 54S ribosomal protein uL1m [K02863]
  KLTH0G03476g: mitochondrial 54S ribosomal protein uL2m [K02886]
  KLTH0C02002g: mitochondrial 54S ribosomal protein uL3m [K02906]
  KLTH0G04642g: mitochondrial 54S ribosomal protein uL4m [K02926]
  KLTH0E10714g: mitochondrial 54S ribosomal protein uL5m [K02931]
  KLTH0C01980g: mitochondrial 54S ribosomal protein uL6m [K02933]
  KLTH0E10450g: mitochondrial 54S ribosomal protein uL10m [K02864]
  KLTH0B07128g: mitochondrial 54S ribosomal protein uL11m [K02867]
  KLTH0H04202g: mitochondrial 54S ribosomal protein bL12m [K02935]
  KLTH0G02948g: mitochondrial 54S ribosomal protein uL13m [K02871]
  KLTH0C09152g: mitochondrial 54S ribosomal protein uL15m [K02876]
  KLTH0H10824g: mitochondrial 54S ribosomal protein bL17m [K02879]
  KLTH0A06160g: mitochondrial 54S ribosomal protein bL19m [K02884]
  KLTH0D03432g: mitochondrial 54S ribosomal protein bL21m [K02888]
  KLTH0G02992g: mitochondrial 54S ribosomal protein uL23m [K02892]
  KLTH0D11946g: mitochondrial 54S ribosomal protein uL24m [K02895]
  KLTH0H12320g: mitochondrial 54S ribosomal protein bL27m [K02899]
  KLTH0H02618g: mitochondrial 54S ribosomal protein bL28m [K02902]
  KLTH0C03630g: mitochondrial 54S ribosomal protein uL30m [K02907]
  KLTH0H12540g: mitochondrial 54S ribosomal protein bL32m [K02911]
  KLTH0G03982g: mitochondrial 54S ribosomal protein bL33m [K02913]
  KLTH0G13574g: mitochondrial 54S ribosomal protein bL34m [K02914]
  KLTH0H05016g: mitochondrial 54S ribosomal protein bL36m [K02919]
  KLTH0G05060g: mitochondrial 54S ribosomal protein mL40 [K17421]
  KLTH0H11044g: mitochondrial 54S ribosomal protein mL41 [K17422]
  KLTH0F10868g: mitochondrial 54S ribosomal protein mL43 [K17424]
  KLTH0F02970g: mitochondrial 54S ribosomal protein mL46 [K17427]
  KLTH0D16104g: mitochondrial 54S ribosomal protein uL29m [K17428]
  KLTH0A06732g: mitochondrial 54S ribosomal protein mL49 [K17430]
  KLTH0D12914g: mitochondrial 54S ribosomal protein mL53 [K17434]
  KLTH0H10714g: mitochondrial 54S ribosomal protein mL54 [K17435]
  KLTH0A01298g: KLTH0A01298p [K15033; EC 3.1.1.29]
  KLTH0H08624g: mitochondrial 54S ribosomal protein mL57 [K17437]
  KLTH0C08338g: mitochondrial 54S ribosomal protein mL59 [K17438]
  KLTH0E04004g: mitochondrial 54S ribosomal protein mL38 [K17439]
  KLTH0F04774g: mitochondrial 54S ribosomal protein mL61 [K17440]
